One subsystem of AGORA2 Dyadobacter beijingensis DSM 21582, a genome-scale metabolic model of Dyadobacter beijingensis DSM 21582, version 2.01: 8 reactions and 2 genes.

- O2 [periplasm] + R788 (Fostamatinib) [periplasm] -> CO2 [periplasm] + H+ [cytosol] + phosphate [cytosol] + R406 [periplasm]. Glycerone Phosphate Phosphohydrolase (Fostamatinib), periplasmatic, no gene assigned.
- Chloramphenicol + H+ + NADPH <-> H2O + NADP+ + Nitrosochloramphenicol in the cytosol. Chloramphenicol Microbiota nitroreduction, encoded by 1121482.3.654.peg.
- 4 H+ [cytosol] + 0.5 O2 [cytosol] + Ubiquinol-8 [cytosol] -> H2O [cytosol] + 4 H+ [periplasm] + Ubiquinone-8 [cytosol]. Cytochrome Cbb3 oxidase (Ubiquinol), periplasmatic, no gene assigned.
- Clonazepam + 3 H+ + 3 NADPH <-> 7-Aminoclonazepam + 2 H2O + 3 NADP+ in the cytosol. Clonazepam Microbiota nitroreduction, encoded by 1121482.3.654.peg.
- 5-Fluorocytosine + H2O + H+ -> 5-Fluorouracil + Ammonium in the cytosol. Cytosine Deaminase (5-Fluorocytosine), encoded by 1121482.3.1056.peg.
- H2O + Lactulose -> D-Fructose + D-Galactose in the periplasm. B-Galactosidase (Lactulose), Extracellular, periplasmatic, no gene assigned.
- ATP [cytosol] + H2O [cytosol] + potassium [periplasm] -> ADP [cytosol] + H+ [periplasm] + potassium [cytosol] + phosphate [cytosol]. H+/K+ Gastric/Non-Gastric P-ATPase And ABC ATPase, periplasmatic (EC 3.6.3.10, 3.6.3.12), no gene assigned.
- 3 H+ + 3 NADPH + Nitrazepam, Benzalin, Neozepam <-> 7-Amino Nitrozepam + 2 H2O + 3 NADP+ in the cytosol. Nitrazepam Microbiota nitroreduction, encoded by 1121482.3.654.peg.

Subsystem: Drug metabolism